Acetyl-CoA biosynthesis in Azoarcus indigens

Class: Metabolic intermediate biosynthesis. Proteins placed by automatic annotation (unreviewed entries).

Sub-pathway: acetyl-CoA from acetate
Step 1 of 2: acetate kinase (EC 2.7.2.1). Genes: ackA (C7389_1077, A0A4R6E0V0)
  acetate + ATP = acetyl phosphate + ADP [RHEA:11352]
